Pathway: ABC transporters - Lottia gigantea (owl limpet)
KEGG pathway lgi02010
Organism: Lottia gigantea (owl limpet) (Eukaryotes > Animals > other Protostomes > Mollusks)
Genes are placed on KEGG's reference pathway by orthology. The organism may not use every step.
Class: Environmental Information Processing > Membrane transport

Genes
* LOTGIDRAFT_212836: hypothetical protein [K05641]
* LOTGIDRAFT_81234: hypothetical protein [K05642]
* LOTGIDRAFT_221435: hypothetical protein [K05643]
* LOTGIDRAFT_229502: hypothetical protein [K05643]
* LOTGIDRAFT_208936: hypothetical protein [K05655]
* LOTGIDRAFT_179605: hypothetical protein [K05656]
* LOTGIDRAFT_214550: hypothetical protein [K05657]
* LOTGIDRAFT_126879: hypothetical protein [K05658; EC 7.6.2.2]
* LOTGIDRAFT_145119: hypothetical protein [K05658; EC 7.6.2.2]
* LOTGIDRAFT_153678: hypothetical protein [K05658; EC 7.6.2.2]
* LOTGIDRAFT_201107: hypothetical protein [K05658; EC 7.6.2.2]
* LOTGIDRAFT_135144: hypothetical protein [K05661]
* LOTGIDRAFT_154193: hypothetical protein [K05662]
* LOTGIDRAFT_105097: hypothetical protein [K05665; EC 7.6.2.3]
* LOTGIDRAFT_107213: hypothetical protein [K05665; EC 7.6.2.3]
* LOTGIDRAFT_229211: hypothetical protein [K05665; EC 7.6.2.3]
* LOTGIDRAFT_105125: hypothetical protein [K05673]
* LOTGIDRAFT_219992: hypothetical protein [K05673]
* LOTGIDRAFT_142897: hypothetical protein [K05668]
* LOTGIDRAFT_183817: hypothetical protein [K05674]
* LOTGIDRAFT_124414: hypothetical protein [K05676; EC 7.6.2.4]
* LOTGIDRAFT_206931: hypothetical protein [K05677; EC 7.6.2.4]
* LOTGIDRAFT_215742: hypothetical protein [K05678; EC 7.6.2.8]
* LOTGIDRAFT_133605: hypothetical protein [K05679]
* LOTGIDRAFT_116996: hypothetical protein [K05681]
* LOTGIDRAFT_135690: hypothetical protein [K05681]
* LOTGIDRAFT_141832: hypothetical protein [K05681]
* LOTGIDRAFT_128295: hypothetical protein [K05683]
* LOTGIDRAFT_128361: hypothetical protein [K05683]
* LOTGIDRAFT_128489: hypothetical protein [K05684]
* LOTGIDRAFT_128491: hypothetical protein [K05684]
